L-glutamine biosynthesis I

Organism: Camellia sinensis
Source: TeaCyc enzyme list, placed on PMN pathways by enzyme name (computationally predicted pathway/genome database)

Steps:
1. ammonium + L-glutamate + ATP => H+ + L-glutamine + ADP + phosphate (EC 6.3.1.2; GLUTAMINESYN-RXN)
   enzyme: glutamine synthetase, encoded by CSS0026308, CSS0026524, CSS0007224, CSS0007310, CSS0011691, CSS0034978, CSS0049154, CSS0015313, CSS0037306, CSS0039174, CSS0039720

Genes (11): CSS0026308, CSS0026524, CSS0007224, CSS0007310, CSS0011691, CSS0034978, CSS0049154, CSS0015313, CSS0037306, CSS0039174, CSS0039720

Identifier: GLNSYN-PWY
Synonyms: L-glutamine - L-glutamate pathway
Pathway class: Ammonia Assimilation; L-glutamine Biosynthesis
Part of: ammonia assimilation cycle I
Linked pathways: L-glutamate -> L-glutamate Biosynthesis
Evidence in the reference record: experimental

Summary (from the reference record of this pathway):
In addition to be a building block for protein synthesis, glutamine, along with glutamate, asparagine, and aspartate are used to transport nitrogen through out the plant, and they represent 70% total free amino acids in Arabidopsis. Nitrogen is first assimilated from the soil into glutamine and glutamate via glutamine synthetase and glutamate synthase, and later into aspartate and asparagine via aspartate aminotransferase and asparagine synthetase. Plants have two types of glutamine synthetase isoenzymes: one located in the cytosol (GS1) and the other in the chloroplast (GS2). The Arabidopsis GS1 is encoded by a small family of five genes, whereas GS2 is encoded by a single gene. GS1 is the major form of glutamine synthetase detected in the root. In leaves, both GS1 and GS2 are abundant. GS1 is induced by sucrose. GS2 is induced by light (indeed phytochrome) and sucrose. The sucrose-inductions of GS1 and GS2 are at both mRNA and enzyme activity levels. In contrast, amino acids (aspartate, asparagine, glutamate and glutamine) were shown to have an antagonistic effect on the sucrose-induction of GS1 and GS2. Thus, the metabolic regulation of GS1 and GS2 in plant is controlled by the relative ratio of carbon versus nitrogen[PMID 10482686].
